Lipoate biosynthesis in Prauserella marina DSM 45268

Genome GCF_002240355.1 (Actinomycetota); 2 of 3 orthologous groups present.

- LipA, Lipoate synthase (COG0320; EC 2.8.1.8): BAY61_RS07465 (WP_091800239.1, 335 aa)
- LipB, Lipoate-protein ligase B (COG0321; EC 2.3.1.181): BAY61_RS07490 (WP_176879628.1, 241 aa)
Not found in this genome: LplA (COG0095)
